Organism: Pseudomonas asplenii. Proteins placed by automatic annotation (unreviewed entries).

Sub-pathway: L-methionine from S-methyl-5-thio-alpha-D-ribose 1-phosphate
Step 1 of 6: S-methyl-5-thioribose-1-phosphate isomerase (EC 5.3.1.23). Genes: mtnA (PF66_04700, A0A0M9GEI2), mtnA (SAMN05216598_3336, A0A1H1WCH3)
  5-(methylsulfanyl)-alpha-D-ribose 1-phosphate = 5-(methylsulfanyl)-D-ribulose 1-phosphate [RHEA:19989]
  5-deoxy-alpha-D-ribose 1-phosphate = 5-deoxy-D-ribulose 1-phosphate [RHEA:61296]
Step 5 of 6: acireductone dioxygenase (Ni(2+)-requiring) (EC 1.13.11.53); acireductone dioxygenase (Fe(2+)-requiring) (EC 1.13.11.54). Genes: mtnD (SAMN05216598_3300, A0A1H1W8P6)
  1,2-dihydroxy-5-(methylsulfanyl)pent-1-en-3-one + O2 = 3-(methylsulfanyl)propanoate + CO + formate + 2 H(+) [RHEA:14161]
  1,2-dihydroxy-5-(methylsulfanyl)pent-1-en-3-one + O2 = 4-methylsulfanyl-2-oxobutanoate + formate + 2 H(+) [RHEA:24504]

Pathway: L-methionine biosynthesis via salvage pathway (amino-acid biosynthesis) in Pseudomonas asplenii.
